Organism: Aestuariirhabdus litorea. Proteins placed by automatic annotation (unreviewed entries).

Sub-pathway: pyridoxine 5'-phosphate from D-erythrose 4-phosphate
Step 2 of 5: 4-phosphoerythronate dehydrogenase (EC 1.1.1.290). Genes: pdxB (D0544_05010, A0A3P3VR68)
  4-phospho-D-erythronate + NAD(+) = (R)-3-hydroxy-2-oxo-4-phosphooxybutanoate + NADH + H(+) [RHEA:18829]
Step 3 of 5: phosphoserine transaminase (EC 2.6.1.52). Genes: serC (D0544_03700, A0A3P3VNE2)
  4-(phosphooxy)-L-threonine + 2-oxoglutarate = (R)-3-hydroxy-2-oxo-4-phosphooxybutanoate + L-glutamate [RHEA:16573]
  O-phospho-L-serine + 2-oxoglutarate = 3-phosphooxypyruvate + L-glutamate [RHEA:14329]
Step 4 of 5: 4-hydroxythreonine-4-phosphate dehydrogenase (EC 1.1.1.262). Genes: pdxA (D0544_16260, A0A3P3VL11)
  4-(phosphooxy)-L-threonine + NAD(+) = 3-amino-2-oxopropyl phosphate + CO2 + NADH [RHEA:32275]
Step 5 of 5: pyridoxine 5'-phosphate synthase (EC 2.6.99.2). Genes: pdxJ (D0544_08815, A0A3P3VUM6)
  3-amino-2-oxopropyl phosphate + 1-deoxy-D-xylulose 5-phosphate = pyridoxine 5'-phosphate + phosphate + 2 H2O + H(+) [RHEA:15265]

Pathway: pyridoxine 5'-phosphate biosynthesis (cofactor biosynthesis) in Aestuariirhabdus litorea.
